# Carbapenem biosynthesis - Brachybacterium sp. SGAir0954
KEGG pathway brr00332
Organism: Brachybacterium sp. SGAir0954 (Prokaryotes > Bacteria > Actinomycetota > Brachybacterium)
Derived from the reference map by orthology, which does not show that the pathway is active here.
Class: Metabolism > Biosynthesis of other secondary metabolites

Reactions
  L-Glutamate => L-Glutamyl 5-phosphate. ATP + L-Glutamate <=> ADP + L-Glutamyl 5-phosphate (R00239, EC 2.7.2.11). Catalysed by glutamate 5-kinase: C1N80_09780.
  L-Glutamyl 5-phosphate => L-Glutamate 5-semialdehyde. L-Glutamate 5-semialdehyde + Orthophosphate + NADP+ <=> L-Glutamyl 5-phosphate + NADPH + H+ (R03313, EC 1.2.1.41). Catalysed by glutamate-5-semialdehyde dehydrogenase: C1N80_09790.
